DTDP-L-rhamnose biosynthesis in Mucilaginibacter robiniae

Class: Carbohydrate biosynthesis. Proteins placed by automatic annotation (unreviewed entries).

Member: dTDP-4-dehydrorhamnose 3,5-epimerase (EC 5.1.3.13). Genes: rfbC (HH214_07095, A0A7L5DX28)
  dTDP-4-dehydro-6-deoxy-alpha-D-glucose = dTDP-4-dehydro-beta-L-rhamnose [RHEA:16969]
Member: dTDP-4-dehydrorhamnose reductase (EC 1.1.1.133). Genes: HH214_15015 (A0A7L5E1N7), HH214_17650 (A0A7L5E4N7), rfbD (HH214_14360, A0A7L5E9A2)
  dTDP-beta-L-rhamnose + NADP(+) = dTDP-4-dehydro-beta-L-rhamnose + NADPH + H(+) [RHEA:21796]
